Organism: Rhodovulum strictum. Proteins placed by automatic annotation (unreviewed entries).

Sub-pathway: L-cysteine from L-serine
Step 1 of 2: serine O-acetyltransferase (EC 2.3.1.30). Genes: cysE (GH815_00450, A0A844B517)
  L-serine + acetyl-CoA = O-acetyl-L-serine + CoA [RHEA:24560]
Step 2 of 2: cysteine synthase (EC 2.5.1.47). Genes: cysK (GH815_10330, A0A844B6W3)
  O-acetyl-L-serine + hydrogen sulfide = L-cysteine + acetate [RHEA:14829]

Pathway: L-cysteine biosynthesis (amino-acid biosynthesis) in Rhodovulum strictum.
